A KEGG organism pathway
Organism: Mycolicibacterium helvum (Prokaryotes > Bacteria > Actinomycetota > Mycolicibacterium)
Projected from a reference pathway through KEGG orthologs, so not all of it need apply to this organism.

Reaction sequence 1
(1) Sulfate <=> Adenylyl sulfate. ATP + Sulfate <=> Diphosphate + Adenylyl sulfate (R00529, EC 2.7.7.4). Catalysed by bifunctional enzyme CysN/CysC: cysNC (MHEL_07330), MHEL_17670; sulfate adenylyltransferase subunit 2: cysD (MHEL_07340), MHEL_17660.
(2) Adenylyl sulfate => 3'-Phosphoadenylyl sulfate. ATP + Adenylyl sulfate <=> ADP + 3'-Phosphoadenylyl sulfate (R00509, EC 2.7.1.25). Catalysed by bifunctional enzyme CysN/CysC: cysNC, MHEL_17670.
(3) 3'-Phosphoadenylyl sulfate => Sulfite. Thioredoxin + 3'-Phosphoadenylyl sulfate <=> Thioredoxin disulfide + Sulfite + Adenosine 3',5'-bisphosphate (R02021, EC 1.8.4.8). Catalysed by phosphoadenosine phosphosulfate reductase: cysH (MHEL_01130).
(4) Sulfite <=> Hydrogen sulfide. Hydrogen sulfide + 3 NADP+ + 3 H2O <=> Sulfite + 3 NADPH + 3 H+ (R00858, EC 1.8.1.2). Catalysed by sulfite reductase (NADPH) flavoprotein alpha-component: MHEL_43140, MHEL_56770. Alternatively: Hydrogen sulfide + 6 Oxidized ferredoxin + 3 H2O <=> Sulfite + 6 Reduced ferredoxin + 6 H+ (R00859, EC 1.8.7.1). Catalysed by sulfite reductase (ferredoxin): MHEL_01120.

Reaction sequence 2
(1) L-Serine => O-Acetyl-L-serine. L-Serine + Acetyl-CoA <=> O-Acetyl-L-serine + CoA (R00586, EC 2.3.1.30). Catalysed by serine O-acetyltransferase: MHEL_24920.
(2) O-Acetyl-L-serine + Hydrogen sulfide => L-Cysteine. O-Acetyl-L-serine + Hydrogen sulfide <=> L-Cysteine + Acetate (R00897, EC 2.5.1.47). Catalysed by cysteine synthase: MHEL_24930.

Further reactions
- 3'-Phosphoadenylyl sulfate => Adenylyl sulfate. 3'-Phosphoadenylyl sulfate + H2O <=> Adenylyl sulfate + Orthophosphate (R00508, EC 3.1.3.7). Catalysed by 3'(2'), 5'-bisphosphate nucleotidase: MHEL_07320, MHEL_57810; bifunctional oligoribonuclease and PAP phosphatase NrnA: MHEL_44750.
- O-Succinyl-L-homoserine + Hydrogen sulfide => Succinate + L-Homocysteine. O-Succinyl-L-homoserine + Hydrogen sulfide <=> L-Homocysteine + Succinate (R01288, EC 2.5.1.48, 2.5.1.-). Catalysed by cystathionine gamma-synthase: MHEL_10400; O-succinylhomoserine sulfhydrylase: metZ (MHEL_16230).
- Hydrogen sulfide => Polysulfide. n Hydrogen sulfide + n Quinone <=> Polysulfide + n Hydroquinone (R10152, EC 1.8.5.4). Catalysed by sulfide:quinone oxidoreductase: MHEL_02420.
- Methanethiol => Dimethyl sulfide. S-Adenosyl-L-methionine + Methanethiol <=> S-Adenosyl-L-homocysteine + Dimethyl sulfide (R11546, EC 2.1.1.334). Catalysed by methanethiol S-methyltransferase: MHEL_32930.
- Thiosulfate => Sulfite. Thiosulfate + Cyanide ion <=> Sulfite + Thiocyanate (R01931, EC 2.8.1.1). Catalysed by thiosulfate/3-mercaptopyruvate sulfurtransferase: MHEL_29430, sseA (MHEL_35890), MHEL_50310.
- L-Homoserine => O-Succinyl-L-homoserine. Succinyl-CoA + L-Homoserine <=> CoA + O-Succinyl-L-homoserine (R01777, EC 2.3.1.46). Catalysed by homoserine O-acetyltransferase/O-succinyltransferase: metX (MHEL_35110).
- Alkanesulfonate => Sulfite. Alkanesulfonate + Reduced FMN + Oxygen <=> Aldehyde + FMN + Sulfite + H2O (R07210, EC 1.14.14.5). Catalysed by alkanesulfonate monooxygenase: MHEL_00450, MHEL_01390, MHEL_56940.
- Dimethyl sulfone => Methanesulfonic acid. Dimethyl sulfone + 2 Reduced FMN + 2 Oxygen <=> Methanesulfonic acid + Formaldehyde + 2 FMN + 2 H2O (R10203, EC 1.14.14.35). Catalysed by dimethylsulfone monooxygenase: MHEL_32280.
- Methanesulfonic acid => Sulfite. Methanesulfonic acid + Reduced FMN + Oxygen <=> FMN + Sulfite + H2O + Formaldehyde (R10206, EC 1.14.14.34, 1.14.14.5). Catalysed by alkanesulfonate monooxygenase: MHEL_00450, MHEL_01390, MHEL_56940.

Other genes on the map
- MHEL_01180: sulfate ABC transporter substrate-binding protein [K23163]
- cysT (MHEL_01170): sulfate ABC transporter permease subunit CysT [K02046]
- cysW (MHEL_01160): sulfate ABC transporter permease subunit CysW [K02047]
- cysA (MHEL_01150): sulfate/thiosulfate import ATP-binding protein CysA [K02045; EC 7.3.2.3]
- MHEL_00480: glycine/betaine ABC transporter substrate-binding protein [K15551]
- MHEL_00470: ABC transporter permease [K15552]
- MHEL_00490: ABC transporter [K10831; EC 7.6.2.7]
- MHEL_12850: sulfate ABC transporter substrate-binding protein [K15553]
- MHEL_12910: putative nitrate ABC transporter, periplasmic protein [K15553]
- MHEL_56950: ABC transporter substrate-binding protein [K15553]
- ssuC (MHEL_12830): sulfate ABC transporter permease [K15554]
- MHEL_12920: putative nitrate ABC transporter, permease protein [K15554]
- MHEL_56970: ABC transporter permease [K15554]
- MHEL_12840: ABC transporter ATP-binding protein [K15555; EC 7.6.2.14]
- MHEL_12930: putative nitrate ABC transporter, ATP-binding protein [K15555; EC 7.6.2.14]
- ssuB (MHEL_56960): aliphatic sulfonates import ATP-binding protein SsuB [K15555; EC 7.6.2.14]

Compounds on the reference map, across all species
Acetate; Succinate; 3'-Phosphoadenylyl sulfate; Adenosine 3',5'-bisphosphate; Sulfate; L-Serine; L-Methionine; Acetaldehyde; Sulfur; Sulfite; L-Cysteine; L-Homocysteine; Adenylyl sulfate; Taurine; L-Homoserine; Hydrogen sulfide; Thiosulfate; Methanethiol; Acrylic acid; Dimethyl sulfide; Propenoyl-CoA; O-Acetyl-L-serine; 3-Hydroxypropanoate; O-Succinyl-L-homoserine; 4-Methylthio-2-oxobutanoic acid; Trithionate; Tetrathionate; S-Methyl-L-methionine; 2-(Methylthio)ethanesulfonate; S,S-Dimethyl-beta-propiothetin; 3-(Methylthio)propanoate; Dimethyl sulfone; Dimethyl sulfoxide; Methanesulfonic acid; Alkanesulfonate; S-Sulfanylglutathione; Polysulfide; 3-(Methylthio)propanoyl-CoA; 3-(Methylthio)acryloyl-CoA; (2R)-2-Hydroxy-4-(methylsulfanyl)butanoate; (2R)-4-(Dimethylsulfaniumyl)-2-hydroxybutanoate; Protein-trisulfide; 3-Aminopropyl(dimethyl)sulfanium; 3-Dimethylsulfoniopropionaldehyde

Name of this pathway: Sulfur metabolism - Mycolicibacterium helvum
KEGG pathway mhev00920
Class: Metabolism > Energy metabolism

Sulfur is an essential element for life and the metabolism of organic sulfur compounds plays an important role in the global sulfur cycle. Sulfur occurs in various oxidation states ranging from +6 in sulfate to -2 in sulfide (H2S). Sulfate reduction can occur in both an energy consuming assimilatory pathway and an energy producing dissimilatory pathway. The assimilatory pathway, which is found in a wide range of organisms, produces reduced sulfur compounds for the biosynthesis of S-containing amino acids and does not lead to direct excretion of sulfide. In the dissimilatory pathway, which is restricted to obligatory anaerobic bacterial and archaeal lineages, sulfate (or sulfur) is the terminal electron acceptor of the respiratory chain producing large quantities of inorganic sulfide. Both pathways start from the activation of sulfate by reaction with ATP to form adenylyl sulfate (APS). In the assimilatory pathway APS is converted to 3'-phosphoadenylyl sulfate (PAPS) and then reduced to sulfite, and sulfite is further reduced to sulfide by the assimilatory sulfite reductase. In the dissimilatory pathway APS is directly reduced to sulfite, and sulfite is further reduced to sulfide by the dissimilatory sulfite reductase. The capacity for oxidation of sulfur is quite widespread among bacteria and archaea, comprising phototrophs and chemolithoautotrophs. The SOX (sulfur-oxidation) system is a well-known sulfur oxidation pathway and is found in both photosynthetic and non-photosynthetic sulfur-oxidizing bacteria. Green sulfur bacteria and purple sulfur bacteria carry out anoxygenic photosynthesis with reduced sulfur compounds such as sulfide and elemental sulfur, as well as thiosulfate (in some species with the SOX system), as the electron donor for photoautotrophic growth. In some chemolithoautotrophic sulfur oxidizers (such as Thiobacillus denitrificans), it has been suggested that dissimilatory sulfur reduction enzymes operate in the reverse direction, forming a sulfur oxidation pathway from sulfite to APS and then to sulfate.

Modules complete in this genome
- Cysteine biosynthesis, serine => cysteine (M00021)
- Assimilatory sulfate reduction, sulfate => H2S (M00176)

Related pathways
- Glycine, serine and threonine metabolism; Cysteine and methionine metabolism; Propanoate metabolism; Methane metabolism; Other carbon fixation pathways
